# Terpenoid backbone biosynthesis - Methanothermus sociabilis JCM 10723
KEGG pathway msoc00900
Organism: Methanothermus sociabilis JCM 10723 (Prokaryotes > Archaea > Methanobacteriota > Methanobacteriales)
Genes are placed on KEGG's reference pathway by orthology. The organism may not use every step.
Only part of this genome's gene assignments is listed here.
Class: Metabolism > Metabolism of terpenoids and polyketides

[Reactions]
- (R)-Mevalonate => (R)-5-Phosphomevalonate. ATP + (R)-Mevalonate <=> ADP + (R)-5-Phosphomevalonate (R02245, EC 2.7.1.36). Catalysed by mevalonate kinase: mvk (JCM10723_05990).

[Modules complete in this genome]
- C5 isoprenoid biosynthesis, mevalonate pathway, archaea (M00849)
